Organism: Spirosoma aureum. Proteins placed by automatic annotation (unreviewed entries).

Member: galactokinase (EC 2.7.1.6). Genes: galK (G8759_07570, A0A6G9AJ48)
  alpha-D-galactose + ATP = alpha-D-galactose 1-phosphate + ADP + H(+) [RHEA:13553]
Member: UDP-glucose 4-epimerase (EC 5.1.3.2). Genes: galE (G8759_33920, A0A6G9AXU6)
  UDP-alpha-D-glucose = UDP-alpha-D-galactose [RHEA:22168]

Pathway: galactose metabolism (carbohydrate metabolism) in Spirosoma aureum.
